Organism: Candidatus Contendobacter odensis Run_B_J11. Proteins placed by automatic annotation (unreviewed entries).

Sub-pathway: 7,8-dihydroneopterin triphosphate from GTP
Step 1 of 1: GTP cyclohydrolase I (EC 3.5.4.16). Genes: folE (BN874_400035, A0A7U7GDU2)
  GTP + H2O = 7,8-dihydroneopterin 3'-triphosphate + formate + H(+) [RHEA:17473]

Pathway: 7,8-dihydroneopterin triphosphate biosynthesis (cofactor biosynthesis) in Candidatus Contendobacter odensis Run_B_J11.
